Regulon: evm_27.TU.AmTr_v1.0_scaffold00001.409 targets (part 1 of 15)
Species: Amborella trichopoda
Database: PlantRegMap
Method: promoter scan with the factor's binding motif, no further support

Genes with the motif in their promoter (11863):
evm_27.TU.AmTr_v1.0_scaffold00001.1, evm_27.TU.AmTr_v1.0_scaffold00001.10, evm_27.TU.AmTr_v1.0_scaffold00001.102, evm_27.TU.AmTr_v1.0_scaffold00001.103, evm_27.TU.AmTr_v1.0_scaffold00001.106, evm_27.TU.AmTr_v1.0_scaffold00001.109, evm_27.TU.AmTr_v1.0_scaffold00001.11, evm_27.TU.AmTr_v1.0_scaffold00001.110, evm_27.TU.AmTr_v1.0_scaffold00001.112, evm_27.TU.AmTr_v1.0_scaffold00001.113, evm_27.TU.AmTr_v1.0_scaffold00001.114, evm_27.TU.AmTr_v1.0_scaffold00001.119, evm_27.TU.AmTr_v1.0_scaffold00001.12, evm_27.TU.AmTr_v1.0_scaffold00001.121, evm_27.TU.AmTr_v1.0_scaffold00001.122, evm_27.TU.AmTr_v1.0_scaffold00001.123, evm_27.TU.AmTr_v1.0_scaffold00001.126, evm_27.TU.AmTr_v1.0_scaffold00001.127, evm_27.TU.AmTr_v1.0_scaffold00001.129, evm_27.TU.AmTr_v1.0_scaffold00001.13, evm_27.TU.AmTr_v1.0_scaffold00001.130, evm_27.TU.AmTr_v1.0_scaffold00001.131, evm_27.TU.AmTr_v1.0_scaffold00001.135, evm_27.TU.AmTr_v1.0_scaffold00001.136, evm_27.TU.AmTr_v1.0_scaffold00001.137,
evm_27.TU.AmTr_v1.0_scaffold00001.138, evm_27.TU.AmTr_v1.0_scaffold00001.141, evm_27.TU.AmTr_v1.0_scaffold00001.143, evm_27.TU.AmTr_v1.0_scaffold00001.145, evm_27.TU.AmTr_v1.0_scaffold00001.147, evm_27.TU.AmTr_v1.0_scaffold00001.154, evm_27.TU.AmTr_v1.0_scaffold00001.156, evm_27.TU.AmTr_v1.0_scaffold00001.157, evm_27.TU.AmTr_v1.0_scaffold00001.158, evm_27.TU.AmTr_v1.0_scaffold00001.159, evm_27.TU.AmTr_v1.0_scaffold00001.161, evm_27.TU.AmTr_v1.0_scaffold00001.162, evm_27.TU.AmTr_v1.0_scaffold00001.163, evm_27.TU.AmTr_v1.0_scaffold00001.164, evm_27.TU.AmTr_v1.0_scaffold00001.166, evm_27.TU.AmTr_v1.0_scaffold00001.167, evm_27.TU.AmTr_v1.0_scaffold00001.168, evm_27.TU.AmTr_v1.0_scaffold00001.169, evm_27.TU.AmTr_v1.0_scaffold00001.17, evm_27.TU.AmTr_v1.0_scaffold00001.170, evm_27.TU.AmTr_v1.0_scaffold00001.171, evm_27.TU.AmTr_v1.0_scaffold00001.172, evm_27.TU.AmTr_v1.0_scaffold00001.173, evm_27.TU.AmTr_v1.0_scaffold00001.174, evm_27.TU.AmTr_v1.0_scaffold00001.175,
evm_27.TU.AmTr_v1.0_scaffold00001.181, evm_27.TU.AmTr_v1.0_scaffold00001.182, evm_27.TU.AmTr_v1.0_scaffold00001.187, evm_27.TU.AmTr_v1.0_scaffold00001.188, evm_27.TU.AmTr_v1.0_scaffold00001.189, evm_27.TU.AmTr_v1.0_scaffold00001.190, evm_27.TU.AmTr_v1.0_scaffold00001.191, evm_27.TU.AmTr_v1.0_scaffold00001.192, evm_27.TU.AmTr_v1.0_scaffold00001.195, evm_27.TU.AmTr_v1.0_scaffold00001.196, evm_27.TU.AmTr_v1.0_scaffold00001.198, evm_27.TU.AmTr_v1.0_scaffold00001.199, evm_27.TU.AmTr_v1.0_scaffold00001.2, evm_27.TU.AmTr_v1.0_scaffold00001.20, evm_27.TU.AmTr_v1.0_scaffold00001.200, evm_27.TU.AmTr_v1.0_scaffold00001.201, evm_27.TU.AmTr_v1.0_scaffold00001.202, evm_27.TU.AmTr_v1.0_scaffold00001.203, evm_27.TU.AmTr_v1.0_scaffold00001.204, evm_27.TU.AmTr_v1.0_scaffold00001.208, evm_27.TU.AmTr_v1.0_scaffold00001.211, evm_27.TU.AmTr_v1.0_scaffold00001.217, evm_27.TU.AmTr_v1.0_scaffold00001.222, evm_27.TU.AmTr_v1.0_scaffold00001.223, evm_27.TU.AmTr_v1.0_scaffold00001.225,
evm_27.TU.AmTr_v1.0_scaffold00001.226, evm_27.TU.AmTr_v1.0_scaffold00001.231, evm_27.TU.AmTr_v1.0_scaffold00001.233, evm_27.TU.AmTr_v1.0_scaffold00001.234, evm_27.TU.AmTr_v1.0_scaffold00001.235, evm_27.TU.AmTr_v1.0_scaffold00001.237, evm_27.TU.AmTr_v1.0_scaffold00001.238, evm_27.TU.AmTr_v1.0_scaffold00001.240, evm_27.TU.AmTr_v1.0_scaffold00001.242, evm_27.TU.AmTr_v1.0_scaffold00001.245, evm_27.TU.AmTr_v1.0_scaffold00001.246, evm_27.TU.AmTr_v1.0_scaffold00001.249, evm_27.TU.AmTr_v1.0_scaffold00001.25, evm_27.TU.AmTr_v1.0_scaffold00001.256, evm_27.TU.AmTr_v1.0_scaffold00001.263, evm_27.TU.AmTr_v1.0_scaffold00001.265, evm_27.TU.AmTr_v1.0_scaffold00001.269, evm_27.TU.AmTr_v1.0_scaffold00001.272, evm_27.TU.AmTr_v1.0_scaffold00001.273, evm_27.TU.AmTr_v1.0_scaffold00001.274, evm_27.TU.AmTr_v1.0_scaffold00001.276, evm_27.TU.AmTr_v1.0_scaffold00001.278, evm_27.TU.AmTr_v1.0_scaffold00001.279, evm_27.TU.AmTr_v1.0_scaffold00001.280, evm_27.TU.AmTr_v1.0_scaffold00001.282,
evm_27.TU.AmTr_v1.0_scaffold00001.283, evm_27.TU.AmTr_v1.0_scaffold00001.285, evm_27.TU.AmTr_v1.0_scaffold00001.286, evm_27.TU.AmTr_v1.0_scaffold00001.288, evm_27.TU.AmTr_v1.0_scaffold00001.289, evm_27.TU.AmTr_v1.0_scaffold00001.290, evm_27.TU.AmTr_v1.0_scaffold00001.291, evm_27.TU.AmTr_v1.0_scaffold00001.293, evm_27.TU.AmTr_v1.0_scaffold00001.294, evm_27.TU.AmTr_v1.0_scaffold00001.295, evm_27.TU.AmTr_v1.0_scaffold00001.298, evm_27.TU.AmTr_v1.0_scaffold00001.30, evm_27.TU.AmTr_v1.0_scaffold00001.301, evm_27.TU.AmTr_v1.0_scaffold00001.303, evm_27.TU.AmTr_v1.0_scaffold00001.306, evm_27.TU.AmTr_v1.0_scaffold00001.307, evm_27.TU.AmTr_v1.0_scaffold00001.31, evm_27.TU.AmTr_v1.0_scaffold00001.310, evm_27.TU.AmTr_v1.0_scaffold00001.312, evm_27.TU.AmTr_v1.0_scaffold00001.314, evm_27.TU.AmTr_v1.0_scaffold00001.316, evm_27.TU.AmTr_v1.0_scaffold00001.32, evm_27.TU.AmTr_v1.0_scaffold00001.320, evm_27.TU.AmTr_v1.0_scaffold00001.321, evm_27.TU.AmTr_v1.0_scaffold00001.324,
evm_27.TU.AmTr_v1.0_scaffold00001.326, evm_27.TU.AmTr_v1.0_scaffold00001.327, evm_27.TU.AmTr_v1.0_scaffold00001.328, evm_27.TU.AmTr_v1.0_scaffold00001.329, evm_27.TU.AmTr_v1.0_scaffold00001.33, evm_27.TU.AmTr_v1.0_scaffold00001.330, evm_27.TU.AmTr_v1.0_scaffold00001.332, evm_27.TU.AmTr_v1.0_scaffold00001.334, evm_27.TU.AmTr_v1.0_scaffold00001.339, evm_27.TU.AmTr_v1.0_scaffold00001.341, evm_27.TU.AmTr_v1.0_scaffold00001.343, evm_27.TU.AmTr_v1.0_scaffold00001.345, evm_27.TU.AmTr_v1.0_scaffold00001.35, evm_27.TU.AmTr_v1.0_scaffold00001.352, evm_27.TU.AmTr_v1.0_scaffold00001.354, evm_27.TU.AmTr_v1.0_scaffold00001.355, evm_27.TU.AmTr_v1.0_scaffold00001.356, evm_27.TU.AmTr_v1.0_scaffold00001.358, evm_27.TU.AmTr_v1.0_scaffold00001.359, evm_27.TU.AmTr_v1.0_scaffold00001.36, evm_27.TU.AmTr_v1.0_scaffold00001.361, evm_27.TU.AmTr_v1.0_scaffold00001.363, evm_27.TU.AmTr_v1.0_scaffold00001.367, evm_27.TU.AmTr_v1.0_scaffold00001.368, evm_27.TU.AmTr_v1.0_scaffold00001.369,
evm_27.TU.AmTr_v1.0_scaffold00001.371, evm_27.TU.AmTr_v1.0_scaffold00001.374, evm_27.TU.AmTr_v1.0_scaffold00001.375, evm_27.TU.AmTr_v1.0_scaffold00001.38, evm_27.TU.AmTr_v1.0_scaffold00001.385, evm_27.TU.AmTr_v1.0_scaffold00001.386, evm_27.TU.AmTr_v1.0_scaffold00001.387, evm_27.TU.AmTr_v1.0_scaffold00001.388, evm_27.TU.AmTr_v1.0_scaffold00001.392, evm_27.TU.AmTr_v1.0_scaffold00001.393, evm_27.TU.AmTr_v1.0_scaffold00001.394, evm_27.TU.AmTr_v1.0_scaffold00001.396, evm_27.TU.AmTr_v1.0_scaffold00001.398, evm_27.TU.AmTr_v1.0_scaffold00001.399, evm_27.TU.AmTr_v1.0_scaffold00001.4, evm_27.TU.AmTr_v1.0_scaffold00001.402, evm_27.TU.AmTr_v1.0_scaffold00001.406, evm_27.TU.AmTr_v1.0_scaffold00001.408, evm_27.TU.AmTr_v1.0_scaffold00001.409, evm_27.TU.AmTr_v1.0_scaffold00001.413, evm_27.TU.AmTr_v1.0_scaffold00001.415, evm_27.TU.AmTr_v1.0_scaffold00001.420, evm_27.TU.AmTr_v1.0_scaffold00001.423, evm_27.TU.AmTr_v1.0_scaffold00001.426, evm_27.TU.AmTr_v1.0_scaffold00001.427,
evm_27.TU.AmTr_v1.0_scaffold00001.428, evm_27.TU.AmTr_v1.0_scaffold00001.430, evm_27.TU.AmTr_v1.0_scaffold00001.432, evm_27.TU.AmTr_v1.0_scaffold00001.433, evm_27.TU.AmTr_v1.0_scaffold00001.434, evm_27.TU.AmTr_v1.0_scaffold00001.435, evm_27.TU.AmTr_v1.0_scaffold00001.438, evm_27.TU.AmTr_v1.0_scaffold00001.441, evm_27.TU.AmTr_v1.0_scaffold00001.443, evm_27.TU.AmTr_v1.0_scaffold00001.445, evm_27.TU.AmTr_v1.0_scaffold00001.449, evm_27.TU.AmTr_v1.0_scaffold00001.452, evm_27.TU.AmTr_v1.0_scaffold00001.453, evm_27.TU.AmTr_v1.0_scaffold00001.460, evm_27.TU.AmTr_v1.0_scaffold00001.461, evm_27.TU.AmTr_v1.0_scaffold00001.465, evm_27.TU.AmTr_v1.0_scaffold00001.467, evm_27.TU.AmTr_v1.0_scaffold00001.47, evm_27.TU.AmTr_v1.0_scaffold00001.470, evm_27.TU.AmTr_v1.0_scaffold00001.473, evm_27.TU.AmTr_v1.0_scaffold00001.474, evm_27.TU.AmTr_v1.0_scaffold00001.475, evm_27.TU.AmTr_v1.0_scaffold00001.476, evm_27.TU.AmTr_v1.0_scaffold00001.477, evm_27.TU.AmTr_v1.0_scaffold00001.481,
evm_27.TU.AmTr_v1.0_scaffold00001.482, evm_27.TU.AmTr_v1.0_scaffold00001.486, evm_27.TU.AmTr_v1.0_scaffold00001.487, evm_27.TU.AmTr_v1.0_scaffold00001.489, evm_27.TU.AmTr_v1.0_scaffold00001.49, evm_27.TU.AmTr_v1.0_scaffold00001.490, evm_27.TU.AmTr_v1.0_scaffold00001.491, evm_27.TU.AmTr_v1.0_scaffold00001.493, evm_27.TU.AmTr_v1.0_scaffold00001.494, evm_27.TU.AmTr_v1.0_scaffold00001.495, evm_27.TU.AmTr_v1.0_scaffold00001.496, evm_27.TU.AmTr_v1.0_scaffold00001.498, evm_27.TU.AmTr_v1.0_scaffold00001.499, evm_27.TU.AmTr_v1.0_scaffold00001.50, evm_27.TU.AmTr_v1.0_scaffold00001.502, evm_27.TU.AmTr_v1.0_scaffold00001.503, evm_27.TU.AmTr_v1.0_scaffold00001.504, evm_27.TU.AmTr_v1.0_scaffold00001.511, evm_27.TU.AmTr_v1.0_scaffold00001.512, evm_27.TU.AmTr_v1.0_scaffold00001.516, evm_27.TU.AmTr_v1.0_scaffold00001.517, evm_27.TU.AmTr_v1.0_scaffold00001.519, evm_27.TU.AmTr_v1.0_scaffold00001.521, evm_27.TU.AmTr_v1.0_scaffold00001.522, evm_27.TU.AmTr_v1.0_scaffold00001.523,
evm_27.TU.AmTr_v1.0_scaffold00001.525, evm_27.TU.AmTr_v1.0_scaffold00001.527, evm_27.TU.AmTr_v1.0_scaffold00001.529, evm_27.TU.AmTr_v1.0_scaffold00001.53, evm_27.TU.AmTr_v1.0_scaffold00001.530, evm_27.TU.AmTr_v1.0_scaffold00001.531, evm_27.TU.AmTr_v1.0_scaffold00001.536, evm_27.TU.AmTr_v1.0_scaffold00001.55, evm_27.TU.AmTr_v1.0_scaffold00001.550, evm_27.TU.AmTr_v1.0_scaffold00001.551, evm_27.TU.AmTr_v1.0_scaffold00001.552, evm_27.TU.AmTr_v1.0_scaffold00001.556, evm_27.TU.AmTr_v1.0_scaffold00001.558, evm_27.TU.AmTr_v1.0_scaffold00001.559, evm_27.TU.AmTr_v1.0_scaffold00001.56, evm_27.TU.AmTr_v1.0_scaffold00001.563, evm_27.TU.AmTr_v1.0_scaffold00001.569, evm_27.TU.AmTr_v1.0_scaffold00001.572, evm_27.TU.AmTr_v1.0_scaffold00001.575, evm_27.TU.AmTr_v1.0_scaffold00001.576, evm_27.TU.AmTr_v1.0_scaffold00001.577, evm_27.TU.AmTr_v1.0_scaffold00001.58, evm_27.TU.AmTr_v1.0_scaffold00001.580, evm_27.TU.AmTr_v1.0_scaffold00001.581, evm_27.TU.AmTr_v1.0_scaffold00001.585,
evm_27.TU.AmTr_v1.0_scaffold00001.586, evm_27.TU.AmTr_v1.0_scaffold00001.589, evm_27.TU.AmTr_v1.0_scaffold00001.59, evm_27.TU.AmTr_v1.0_scaffold00001.592, evm_27.TU.AmTr_v1.0_scaffold00001.593, evm_27.TU.AmTr_v1.0_scaffold00001.594, evm_27.TU.AmTr_v1.0_scaffold00001.595, evm_27.TU.AmTr_v1.0_scaffold00001.597, evm_27.TU.AmTr_v1.0_scaffold00001.64, evm_27.TU.AmTr_v1.0_scaffold00001.67, evm_27.TU.AmTr_v1.0_scaffold00001.72, evm_27.TU.AmTr_v1.0_scaffold00001.73, evm_27.TU.AmTr_v1.0_scaffold00001.74, evm_27.TU.AmTr_v1.0_scaffold00001.75, evm_27.TU.AmTr_v1.0_scaffold00001.77, evm_27.TU.AmTr_v1.0_scaffold00001.78, evm_27.TU.AmTr_v1.0_scaffold00001.80, evm_27.TU.AmTr_v1.0_scaffold00001.81, evm_27.TU.AmTr_v1.0_scaffold00001.84, evm_27.TU.AmTr_v1.0_scaffold00001.86, evm_27.TU.AmTr_v1.0_scaffold00001.87, evm_27.TU.AmTr_v1.0_scaffold00001.89, evm_27.TU.AmTr_v1.0_scaffold00001.9, evm_27.TU.AmTr_v1.0_scaffold00001.90, evm_27.TU.AmTr_v1.0_scaffold00001.91,
evm_27.TU.AmTr_v1.0_scaffold00001.95, evm_27.TU.AmTr_v1.0_scaffold00001.96, evm_27.TU.AmTr_v1.0_scaffold00002.10, evm_27.TU.AmTr_v1.0_scaffold00002.100, evm_27.TU.AmTr_v1.0_scaffold00002.101, evm_27.TU.AmTr_v1.0_scaffold00002.102, evm_27.TU.AmTr_v1.0_scaffold00002.103, evm_27.TU.AmTr_v1.0_scaffold00002.105, evm_27.TU.AmTr_v1.0_scaffold00002.106, evm_27.TU.AmTr_v1.0_scaffold00002.107, evm_27.TU.AmTr_v1.0_scaffold00002.109, evm_27.TU.AmTr_v1.0_scaffold00002.11, evm_27.TU.AmTr_v1.0_scaffold00002.111, evm_27.TU.AmTr_v1.0_scaffold00002.112, evm_27.TU.AmTr_v1.0_scaffold00002.113, evm_27.TU.AmTr_v1.0_scaffold00002.114, evm_27.TU.AmTr_v1.0_scaffold00002.119, evm_27.TU.AmTr_v1.0_scaffold00002.120, evm_27.TU.AmTr_v1.0_scaffold00002.121, evm_27.TU.AmTr_v1.0_scaffold00002.122, evm_27.TU.AmTr_v1.0_scaffold00002.126, evm_27.TU.AmTr_v1.0_scaffold00002.127, evm_27.TU.AmTr_v1.0_scaffold00002.128, evm_27.TU.AmTr_v1.0_scaffold00002.129, evm_27.TU.AmTr_v1.0_scaffold00002.133,
evm_27.TU.AmTr_v1.0_scaffold00002.134, evm_27.TU.AmTr_v1.0_scaffold00002.137, evm_27.TU.AmTr_v1.0_scaffold00002.139, evm_27.TU.AmTr_v1.0_scaffold00002.14, evm_27.TU.AmTr_v1.0_scaffold00002.140, evm_27.TU.AmTr_v1.0_scaffold00002.141, evm_27.TU.AmTr_v1.0_scaffold00002.147, evm_27.TU.AmTr_v1.0_scaffold00002.149, evm_27.TU.AmTr_v1.0_scaffold00002.15, evm_27.TU.AmTr_v1.0_scaffold00002.150, evm_27.TU.AmTr_v1.0_scaffold00002.151, evm_27.TU.AmTr_v1.0_scaffold00002.153, evm_27.TU.AmTr_v1.0_scaffold00002.154, evm_27.TU.AmTr_v1.0_scaffold00002.156, evm_27.TU.AmTr_v1.0_scaffold00002.157, evm_27.TU.AmTr_v1.0_scaffold00002.159, evm_27.TU.AmTr_v1.0_scaffold00002.160, evm_27.TU.AmTr_v1.0_scaffold00002.162, evm_27.TU.AmTr_v1.0_scaffold00002.167, evm_27.TU.AmTr_v1.0_scaffold00002.168, evm_27.TU.AmTr_v1.0_scaffold00002.169, evm_27.TU.AmTr_v1.0_scaffold00002.17, evm_27.TU.AmTr_v1.0_scaffold00002.170, evm_27.TU.AmTr_v1.0_scaffold00002.175, evm_27.TU.AmTr_v1.0_scaffold00002.177,
evm_27.TU.AmTr_v1.0_scaffold00002.178, evm_27.TU.AmTr_v1.0_scaffold00002.18, evm_27.TU.AmTr_v1.0_scaffold00002.180, evm_27.TU.AmTr_v1.0_scaffold00002.181, evm_27.TU.AmTr_v1.0_scaffold00002.182, evm_27.TU.AmTr_v1.0_scaffold00002.184, evm_27.TU.AmTr_v1.0_scaffold00002.188, evm_27.TU.AmTr_v1.0_scaffold00002.189, evm_27.TU.AmTr_v1.0_scaffold00002.191, evm_27.TU.AmTr_v1.0_scaffold00002.192, evm_27.TU.AmTr_v1.0_scaffold00002.194, evm_27.TU.AmTr_v1.0_scaffold00002.195, evm_27.TU.AmTr_v1.0_scaffold00002.197, evm_27.TU.AmTr_v1.0_scaffold00002.199, evm_27.TU.AmTr_v1.0_scaffold00002.203, evm_27.TU.AmTr_v1.0_scaffold00002.205, evm_27.TU.AmTr_v1.0_scaffold00002.207, evm_27.TU.AmTr_v1.0_scaffold00002.208, evm_27.TU.AmTr_v1.0_scaffold00002.209, evm_27.TU.AmTr_v1.0_scaffold00002.21, evm_27.TU.AmTr_v1.0_scaffold00002.213, evm_27.TU.AmTr_v1.0_scaffold00002.214, evm_27.TU.AmTr_v1.0_scaffold00002.219, evm_27.TU.AmTr_v1.0_scaffold00002.22, evm_27.TU.AmTr_v1.0_scaffold00002.223,
evm_27.TU.AmTr_v1.0_scaffold00002.225, evm_27.TU.AmTr_v1.0_scaffold00002.226, evm_27.TU.AmTr_v1.0_scaffold00002.228, evm_27.TU.AmTr_v1.0_scaffold00002.231, evm_27.TU.AmTr_v1.0_scaffold00002.234, evm_27.TU.AmTr_v1.0_scaffold00002.235, evm_27.TU.AmTr_v1.0_scaffold00002.236, evm_27.TU.AmTr_v1.0_scaffold00002.238, evm_27.TU.AmTr_v1.0_scaffold00002.241, evm_27.TU.AmTr_v1.0_scaffold00002.243, evm_27.TU.AmTr_v1.0_scaffold00002.247, evm_27.TU.AmTr_v1.0_scaffold00002.25, evm_27.TU.AmTr_v1.0_scaffold00002.251, evm_27.TU.AmTr_v1.0_scaffold00002.253, evm_27.TU.AmTr_v1.0_scaffold00002.257, evm_27.TU.AmTr_v1.0_scaffold00002.258, evm_27.TU.AmTr_v1.0_scaffold00002.26, evm_27.TU.AmTr_v1.0_scaffold00002.260, evm_27.TU.AmTr_v1.0_scaffold00002.261, evm_27.TU.AmTr_v1.0_scaffold00002.262, evm_27.TU.AmTr_v1.0_scaffold00002.263, evm_27.TU.AmTr_v1.0_scaffold00002.264, evm_27.TU.AmTr_v1.0_scaffold00002.267, evm_27.TU.AmTr_v1.0_scaffold00002.268, evm_27.TU.AmTr_v1.0_scaffold00002.270,
evm_27.TU.AmTr_v1.0_scaffold00002.271, evm_27.TU.AmTr_v1.0_scaffold00002.272, evm_27.TU.AmTr_v1.0_scaffold00002.273, evm_27.TU.AmTr_v1.0_scaffold00002.274, evm_27.TU.AmTr_v1.0_scaffold00002.276, evm_27.TU.AmTr_v1.0_scaffold00002.277, evm_27.TU.AmTr_v1.0_scaffold00002.28, evm_27.TU.AmTr_v1.0_scaffold00002.280, evm_27.TU.AmTr_v1.0_scaffold00002.284, evm_27.TU.AmTr_v1.0_scaffold00002.285, evm_27.TU.AmTr_v1.0_scaffold00002.286, evm_27.TU.AmTr_v1.0_scaffold00002.288, evm_27.TU.AmTr_v1.0_scaffold00002.289, evm_27.TU.AmTr_v1.0_scaffold00002.290, evm_27.TU.AmTr_v1.0_scaffold00002.291, evm_27.TU.AmTr_v1.0_scaffold00002.292, evm_27.TU.AmTr_v1.0_scaffold00002.294, evm_27.TU.AmTr_v1.0_scaffold00002.295, evm_27.TU.AmTr_v1.0_scaffold00002.296, evm_27.TU.AmTr_v1.0_scaffold00002.297, evm_27.TU.AmTr_v1.0_scaffold00002.299, evm_27.TU.AmTr_v1.0_scaffold00002.300, evm_27.TU.AmTr_v1.0_scaffold00002.301, evm_27.TU.AmTr_v1.0_scaffold00002.306, evm_27.TU.AmTr_v1.0_scaffold00002.307,
evm_27.TU.AmTr_v1.0_scaffold00002.310, evm_27.TU.AmTr_v1.0_scaffold00002.314, evm_27.TU.AmTr_v1.0_scaffold00002.32, evm_27.TU.AmTr_v1.0_scaffold00002.320, evm_27.TU.AmTr_v1.0_scaffold00002.321, evm_27.TU.AmTr_v1.0_scaffold00002.324, evm_27.TU.AmTr_v1.0_scaffold00002.325, evm_27.TU.AmTr_v1.0_scaffold00002.327, evm_27.TU.AmTr_v1.0_scaffold00002.328, evm_27.TU.AmTr_v1.0_scaffold00002.329, evm_27.TU.AmTr_v1.0_scaffold00002.333, evm_27.TU.AmTr_v1.0_scaffold00002.334, evm_27.TU.AmTr_v1.0_scaffold00002.335, evm_27.TU.AmTr_v1.0_scaffold00002.336, evm_27.TU.AmTr_v1.0_scaffold00002.338, evm_27.TU.AmTr_v1.0_scaffold00002.339, evm_27.TU.AmTr_v1.0_scaffold00002.340, evm_27.TU.AmTr_v1.0_scaffold00002.342, evm_27.TU.AmTr_v1.0_scaffold00002.343, evm_27.TU.AmTr_v1.0_scaffold00002.345, evm_27.TU.AmTr_v1.0_scaffold00002.348, evm_27.TU.AmTr_v1.0_scaffold00002.349, evm_27.TU.AmTr_v1.0_scaffold00002.35, evm_27.TU.AmTr_v1.0_scaffold00002.350, evm_27.TU.AmTr_v1.0_scaffold00002.352,
evm_27.TU.AmTr_v1.0_scaffold00002.353, evm_27.TU.AmTr_v1.0_scaffold00002.354, evm_27.TU.AmTr_v1.0_scaffold00002.355, evm_27.TU.AmTr_v1.0_scaffold00002.356, evm_27.TU.AmTr_v1.0_scaffold00002.357, evm_27.TU.AmTr_v1.0_scaffold00002.358, evm_27.TU.AmTr_v1.0_scaffold00002.359, evm_27.TU.AmTr_v1.0_scaffold00002.362, evm_27.TU.AmTr_v1.0_scaffold00002.364, evm_27.TU.AmTr_v1.0_scaffold00002.366, evm_27.TU.AmTr_v1.0_scaffold00002.367, evm_27.TU.AmTr_v1.0_scaffold00002.368, evm_27.TU.AmTr_v1.0_scaffold00002.37, evm_27.TU.AmTr_v1.0_scaffold00002.371, evm_27.TU.AmTr_v1.0_scaffold00002.373, evm_27.TU.AmTr_v1.0_scaffold00002.375, evm_27.TU.AmTr_v1.0_scaffold00002.378, evm_27.TU.AmTr_v1.0_scaffold00002.38, evm_27.TU.AmTr_v1.0_scaffold00002.380, evm_27.TU.AmTr_v1.0_scaffold00002.382, evm_27.TU.AmTr_v1.0_scaffold00002.383, evm_27.TU.AmTr_v1.0_scaffold00002.384, evm_27.TU.AmTr_v1.0_scaffold00002.388, evm_27.TU.AmTr_v1.0_scaffold00002.389, evm_27.TU.AmTr_v1.0_scaffold00002.39,
evm_27.TU.AmTr_v1.0_scaffold00002.390, evm_27.TU.AmTr_v1.0_scaffold00002.391, evm_27.TU.AmTr_v1.0_scaffold00002.395, evm_27.TU.AmTr_v1.0_scaffold00002.396, evm_27.TU.AmTr_v1.0_scaffold00002.397, evm_27.TU.AmTr_v1.0_scaffold00002.398, evm_27.TU.AmTr_v1.0_scaffold00002.399, evm_27.TU.AmTr_v1.0_scaffold00002.4, evm_27.TU.AmTr_v1.0_scaffold00002.404, evm_27.TU.AmTr_v1.0_scaffold00002.407, evm_27.TU.AmTr_v1.0_scaffold00002.409, evm_27.TU.AmTr_v1.0_scaffold00002.410, evm_27.TU.AmTr_v1.0_scaffold00002.411, evm_27.TU.AmTr_v1.0_scaffold00002.413, evm_27.TU.AmTr_v1.0_scaffold00002.418, evm_27.TU.AmTr_v1.0_scaffold00002.420, evm_27.TU.AmTr_v1.0_scaffold00002.422, evm_27.TU.AmTr_v1.0_scaffold00002.423, evm_27.TU.AmTr_v1.0_scaffold00002.424, evm_27.TU.AmTr_v1.0_scaffold00002.425, evm_27.TU.AmTr_v1.0_scaffold00002.426, evm_27.TU.AmTr_v1.0_scaffold00002.428, evm_27.TU.AmTr_v1.0_scaffold00002.43, evm_27.TU.AmTr_v1.0_scaffold00002.432, evm_27.TU.AmTr_v1.0_scaffold00002.436,
evm_27.TU.AmTr_v1.0_scaffold00002.437, evm_27.TU.AmTr_v1.0_scaffold00002.441, evm_27.TU.AmTr_v1.0_scaffold00002.444, evm_27.TU.AmTr_v1.0_scaffold00002.446, evm_27.TU.AmTr_v1.0_scaffold00002.449, evm_27.TU.AmTr_v1.0_scaffold00002.450, evm_27.TU.AmTr_v1.0_scaffold00002.451, evm_27.TU.AmTr_v1.0_scaffold00002.452, evm_27.TU.AmTr_v1.0_scaffold00002.455, evm_27.TU.AmTr_v1.0_scaffold00002.458, evm_27.TU.AmTr_v1.0_scaffold00002.46, evm_27.TU.AmTr_v1.0_scaffold00002.460, evm_27.TU.AmTr_v1.0_scaffold00002.461, evm_27.TU.AmTr_v1.0_scaffold00002.462, evm_27.TU.AmTr_v1.0_scaffold00002.463, evm_27.TU.AmTr_v1.0_scaffold00002.466, evm_27.TU.AmTr_v1.0_scaffold00002.468, evm_27.TU.AmTr_v1.0_scaffold00002.473, evm_27.TU.AmTr_v1.0_scaffold00002.474, evm_27.TU.AmTr_v1.0_scaffold00002.477, evm_27.TU.AmTr_v1.0_scaffold00002.479, evm_27.TU.AmTr_v1.0_scaffold00002.48, evm_27.TU.AmTr_v1.0_scaffold00002.480, evm_27.TU.AmTr_v1.0_scaffold00002.482, evm_27.TU.AmTr_v1.0_scaffold00002.483,
evm_27.TU.AmTr_v1.0_scaffold00002.486, evm_27.TU.AmTr_v1.0_scaffold00002.487, evm_27.TU.AmTr_v1.0_scaffold00002.489, evm_27.TU.AmTr_v1.0_scaffold00002.492, evm_27.TU.AmTr_v1.0_scaffold00002.493, evm_27.TU.AmTr_v1.0_scaffold00002.494, evm_27.TU.AmTr_v1.0_scaffold00002.496, evm_27.TU.AmTr_v1.0_scaffold00002.498, evm_27.TU.AmTr_v1.0_scaffold00002.499, evm_27.TU.AmTr_v1.0_scaffold00002.50, evm_27.TU.AmTr_v1.0_scaffold00002.500, evm_27.TU.AmTr_v1.0_scaffold00002.501, evm_27.TU.AmTr_v1.0_scaffold00002.502, evm_27.TU.AmTr_v1.0_scaffold00002.504, evm_27.TU.AmTr_v1.0_scaffold00002.506, evm_27.TU.AmTr_v1.0_scaffold00002.509, evm_27.TU.AmTr_v1.0_scaffold00002.51, evm_27.TU.AmTr_v1.0_scaffold00002.510, evm_27.TU.AmTr_v1.0_scaffold00002.512, evm_27.TU.AmTr_v1.0_scaffold00002.516, evm_27.TU.AmTr_v1.0_scaffold00002.517, evm_27.TU.AmTr_v1.0_scaffold00002.520, evm_27.TU.AmTr_v1.0_scaffold00002.521, evm_27.TU.AmTr_v1.0_scaffold00002.523, evm_27.TU.AmTr_v1.0_scaffold00002.524,
evm_27.TU.AmTr_v1.0_scaffold00002.526, evm_27.TU.AmTr_v1.0_scaffold00002.527, evm_27.TU.AmTr_v1.0_scaffold00002.528, evm_27.TU.AmTr_v1.0_scaffold00002.530, evm_27.TU.AmTr_v1.0_scaffold00002.535, evm_27.TU.AmTr_v1.0_scaffold00002.536, evm_27.TU.AmTr_v1.0_scaffold00002.537, evm_27.TU.AmTr_v1.0_scaffold00002.538, evm_27.TU.AmTr_v1.0_scaffold00002.539, evm_27.TU.AmTr_v1.0_scaffold00002.54, evm_27.TU.AmTr_v1.0_scaffold00002.540, evm_27.TU.AmTr_v1.0_scaffold00002.541, evm_27.TU.AmTr_v1.0_scaffold00002.545, evm_27.TU.AmTr_v1.0_scaffold00002.546, evm_27.TU.AmTr_v1.0_scaffold00002.548, evm_27.TU.AmTr_v1.0_scaffold00002.549, evm_27.TU.AmTr_v1.0_scaffold00002.55, evm_27.TU.AmTr_v1.0_scaffold00002.550, evm_27.TU.AmTr_v1.0_scaffold00002.551, evm_27.TU.AmTr_v1.0_scaffold00002.552, evm_27.TU.AmTr_v1.0_scaffold00002.554, evm_27.TU.AmTr_v1.0_scaffold00002.555, evm_27.TU.AmTr_v1.0_scaffold00002.556, evm_27.TU.AmTr_v1.0_scaffold00002.557, evm_27.TU.AmTr_v1.0_scaffold00002.559,
evm_27.TU.AmTr_v1.0_scaffold00002.560, evm_27.TU.AmTr_v1.0_scaffold00002.561, evm_27.TU.AmTr_v1.0_scaffold00002.565, evm_27.TU.AmTr_v1.0_scaffold00002.566, evm_27.TU.AmTr_v1.0_scaffold00002.568, evm_27.TU.AmTr_v1.0_scaffold00002.570, evm_27.TU.AmTr_v1.0_scaffold00002.573, evm_27.TU.AmTr_v1.0_scaffold00002.58, evm_27.TU.AmTr_v1.0_scaffold00002.582, evm_27.TU.AmTr_v1.0_scaffold00002.585, evm_27.TU.AmTr_v1.0_scaffold00002.586, evm_27.TU.AmTr_v1.0_scaffold00002.587, evm_27.TU.AmTr_v1.0_scaffold00002.588, evm_27.TU.AmTr_v1.0_scaffold00002.589, evm_27.TU.AmTr_v1.0_scaffold00002.593, evm_27.TU.AmTr_v1.0_scaffold00002.595, evm_27.TU.AmTr_v1.0_scaffold00002.596, evm_27.TU.AmTr_v1.0_scaffold00002.597, evm_27.TU.AmTr_v1.0_scaffold00002.60, evm_27.TU.AmTr_v1.0_scaffold00002.603, evm_27.TU.AmTr_v1.0_scaffold00002.604, evm_27.TU.AmTr_v1.0_scaffold00002.605, evm_27.TU.AmTr_v1.0_scaffold00002.606, evm_27.TU.AmTr_v1.0_scaffold00002.609, evm_27.TU.AmTr_v1.0_scaffold00002.610,
evm_27.TU.AmTr_v1.0_scaffold00002.611, evm_27.TU.AmTr_v1.0_scaffold00002.612, evm_27.TU.AmTr_v1.0_scaffold00002.613, evm_27.TU.AmTr_v1.0_scaffold00002.614, evm_27.TU.AmTr_v1.0_scaffold00002.617, evm_27.TU.AmTr_v1.0_scaffold00002.618, evm_27.TU.AmTr_v1.0_scaffold00002.619, evm_27.TU.AmTr_v1.0_scaffold00002.62, evm_27.TU.AmTr_v1.0_scaffold00002.620, evm_27.TU.AmTr_v1.0_scaffold00002.623, evm_27.TU.AmTr_v1.0_scaffold00002.624, evm_27.TU.AmTr_v1.0_scaffold00002.626, evm_27.TU.AmTr_v1.0_scaffold00002.627, evm_27.TU.AmTr_v1.0_scaffold00002.63, evm_27.TU.AmTr_v1.0_scaffold00002.632, evm_27.TU.AmTr_v1.0_scaffold00002.633, evm_27.TU.AmTr_v1.0_scaffold00002.634, evm_27.TU.AmTr_v1.0_scaffold00002.636, evm_27.TU.AmTr_v1.0_scaffold00002.64, evm_27.TU.AmTr_v1.0_scaffold00002.642, evm_27.TU.AmTr_v1.0_scaffold00002.643, evm_27.TU.AmTr_v1.0_scaffold00002.644, evm_27.TU.AmTr_v1.0_scaffold00002.646, evm_27.TU.AmTr_v1.0_scaffold00002.656, evm_27.TU.AmTr_v1.0_scaffold00002.657,
evm_27.TU.AmTr_v1.0_scaffold00002.662, evm_27.TU.AmTr_v1.0_scaffold00002.663, evm_27.TU.AmTr_v1.0_scaffold00002.664, evm_27.TU.AmTr_v1.0_scaffold00002.666, evm_27.TU.AmTr_v1.0_scaffold00002.667, evm_27.TU.AmTr_v1.0_scaffold00002.669, evm_27.TU.AmTr_v1.0_scaffold00002.670, evm_27.TU.AmTr_v1.0_scaffold00002.69, evm_27.TU.AmTr_v1.0_scaffold00002.7, evm_27.TU.AmTr_v1.0_scaffold00002.70, evm_27.TU.AmTr_v1.0_scaffold00002.71, evm_27.TU.AmTr_v1.0_scaffold00002.72, evm_27.TU.AmTr_v1.0_scaffold00002.8, evm_27.TU.AmTr_v1.0_scaffold00002.81, evm_27.TU.AmTr_v1.0_scaffold00002.82, evm_27.TU.AmTr_v1.0_scaffold00002.83, evm_27.TU.AmTr_v1.0_scaffold00002.84, evm_27.TU.AmTr_v1.0_scaffold00002.87, evm_27.TU.AmTr_v1.0_scaffold00002.89, evm_27.TU.AmTr_v1.0_scaffold00002.95, evm_27.TU.AmTr_v1.0_scaffold00002.96, evm_27.TU.AmTr_v1.0_scaffold00002.97, evm_27.TU.AmTr_v1.0_scaffold00002.99, evm_27.TU.AmTr_v1.0_scaffold00003.100, evm_27.TU.AmTr_v1.0_scaffold00003.102,
evm_27.TU.AmTr_v1.0_scaffold00003.104, evm_27.TU.AmTr_v1.0_scaffold00003.105, evm_27.TU.AmTr_v1.0_scaffold00003.108, evm_27.TU.AmTr_v1.0_scaffold00003.109, evm_27.TU.AmTr_v1.0_scaffold00003.11, evm_27.TU.AmTr_v1.0_scaffold00003.111, evm_27.TU.AmTr_v1.0_scaffold00003.117, evm_27.TU.AmTr_v1.0_scaffold00003.118, evm_27.TU.AmTr_v1.0_scaffold00003.119, evm_27.TU.AmTr_v1.0_scaffold00003.12, evm_27.TU.AmTr_v1.0_scaffold00003.121, evm_27.TU.AmTr_v1.0_scaffold00003.123, evm_27.TU.AmTr_v1.0_scaffold00003.124, evm_27.TU.AmTr_v1.0_scaffold00003.127, evm_27.TU.AmTr_v1.0_scaffold00003.128, evm_27.TU.AmTr_v1.0_scaffold00003.13, evm_27.TU.AmTr_v1.0_scaffold00003.130, evm_27.TU.AmTr_v1.0_scaffold00003.131, evm_27.TU.AmTr_v1.0_scaffold00003.132, evm_27.TU.AmTr_v1.0_scaffold00003.134, evm_27.TU.AmTr_v1.0_scaffold00003.137, evm_27.TU.AmTr_v1.0_scaffold00003.14, evm_27.TU.AmTr_v1.0_scaffold00003.140, evm_27.TU.AmTr_v1.0_scaffold00003.141, evm_27.TU.AmTr_v1.0_scaffold00003.142,
evm_27.TU.AmTr_v1.0_scaffold00003.144, evm_27.TU.AmTr_v1.0_scaffold00003.145, evm_27.TU.AmTr_v1.0_scaffold00003.16, evm_27.TU.AmTr_v1.0_scaffold00003.162, evm_27.TU.AmTr_v1.0_scaffold00003.164, evm_27.TU.AmTr_v1.0_scaffold00003.166, evm_27.TU.AmTr_v1.0_scaffold00003.17, evm_27.TU.AmTr_v1.0_scaffold00003.172, evm_27.TU.AmTr_v1.0_scaffold00003.173, evm_27.TU.AmTr_v1.0_scaffold00003.175, evm_27.TU.AmTr_v1.0_scaffold00003.177, evm_27.TU.AmTr_v1.0_scaffold00003.179, evm_27.TU.AmTr_v1.0_scaffold00003.18, evm_27.TU.AmTr_v1.0_scaffold00003.181, evm_27.TU.AmTr_v1.0_scaffold00003.182, evm_27.TU.AmTr_v1.0_scaffold00003.184, evm_27.TU.AmTr_v1.0_scaffold00003.187, evm_27.TU.AmTr_v1.0_scaffold00003.19, evm_27.TU.AmTr_v1.0_scaffold00003.190, evm_27.TU.AmTr_v1.0_scaffold00003.192, evm_27.TU.AmTr_v1.0_scaffold00003.193, evm_27.TU.AmTr_v1.0_scaffold00003.195, evm_27.TU.AmTr_v1.0_scaffold00003.196, evm_27.TU.AmTr_v1.0_scaffold00003.2, evm_27.TU.AmTr_v1.0_scaffold00003.20,
evm_27.TU.AmTr_v1.0_scaffold00003.202, evm_27.TU.AmTr_v1.0_scaffold00003.203, evm_27.TU.AmTr_v1.0_scaffold00003.204, evm_27.TU.AmTr_v1.0_scaffold00003.208, evm_27.TU.AmTr_v1.0_scaffold00003.209, evm_27.TU.AmTr_v1.0_scaffold00003.210, evm_27.TU.AmTr_v1.0_scaffold00003.214, evm_27.TU.AmTr_v1.0_scaffold00003.219, evm_27.TU.AmTr_v1.0_scaffold00003.220, evm_27.TU.AmTr_v1.0_scaffold00003.223, evm_27.TU.AmTr_v1.0_scaffold00003.225, evm_27.TU.AmTr_v1.0_scaffold00003.226, evm_27.TU.AmTr_v1.0_scaffold00003.227, evm_27.TU.AmTr_v1.0_scaffold00003.229, evm_27.TU.AmTr_v1.0_scaffold00003.230, evm_27.TU.AmTr_v1.0_scaffold00003.232, evm_27.TU.AmTr_v1.0_scaffold00003.233, evm_27.TU.AmTr_v1.0_scaffold00003.234, evm_27.TU.AmTr_v1.0_scaffold00003.236, evm_27.TU.AmTr_v1.0_scaffold00003.238, evm_27.TU.AmTr_v1.0_scaffold00003.239, evm_27.TU.AmTr_v1.0_scaffold00003.240, evm_27.TU.AmTr_v1.0_scaffold00003.246, evm_27.TU.AmTr_v1.0_scaffold00003.248, evm_27.TU.AmTr_v1.0_scaffold00003.249,
evm_27.TU.AmTr_v1.0_scaffold00003.250, evm_27.TU.AmTr_v1.0_scaffold00003.251, evm_27.TU.AmTr_v1.0_scaffold00003.252, evm_27.TU.AmTr_v1.0_scaffold00003.253, evm_27.TU.AmTr_v1.0_scaffold00003.259, evm_27.TU.AmTr_v1.0_scaffold00003.261, evm_27.TU.AmTr_v1.0_scaffold00003.264, evm_27.TU.AmTr_v1.0_scaffold00003.268, evm_27.TU.AmTr_v1.0_scaffold00003.269, evm_27.TU.AmTr_v1.0_scaffold00003.270, evm_27.TU.AmTr_v1.0_scaffold00003.272, evm_27.TU.AmTr_v1.0_scaffold00003.273, evm_27.TU.AmTr_v1.0_scaffold00003.276, evm_27.TU.AmTr_v1.0_scaffold00003.277, evm_27.TU.AmTr_v1.0_scaffold00003.28, evm_27.TU.AmTr_v1.0_scaffold00003.283, evm_27.TU.AmTr_v1.0_scaffold00003.287, evm_27.TU.AmTr_v1.0_scaffold00003.289, evm_27.TU.AmTr_v1.0_scaffold00003.290, evm_27.TU.AmTr_v1.0_scaffold00003.291, evm_27.TU.AmTr_v1.0_scaffold00003.292, evm_27.TU.AmTr_v1.0_scaffold00003.293, evm_27.TU.AmTr_v1.0_scaffold00003.294, evm_27.TU.AmTr_v1.0_scaffold00003.298, evm_27.TU.AmTr_v1.0_scaffold00003.299,
evm_27.TU.AmTr_v1.0_scaffold00003.302, evm_27.TU.AmTr_v1.0_scaffold00003.306, evm_27.TU.AmTr_v1.0_scaffold00003.307, evm_27.TU.AmTr_v1.0_scaffold00003.310, evm_27.TU.AmTr_v1.0_scaffold00003.311, evm_27.TU.AmTr_v1.0_scaffold00003.312, evm_27.TU.AmTr_v1.0_scaffold00003.313, evm_27.TU.AmTr_v1.0_scaffold00003.317, evm_27.TU.AmTr_v1.0_scaffold00003.319, evm_27.TU.AmTr_v1.0_scaffold00003.326, evm_27.TU.AmTr_v1.0_scaffold00003.332, evm_27.TU.AmTr_v1.0_scaffold00003.333, evm_27.TU.AmTr_v1.0_scaffold00003.335, evm_27.TU.AmTr_v1.0_scaffold00003.338, evm_27.TU.AmTr_v1.0_scaffold00003.34, evm_27.TU.AmTr_v1.0_scaffold00003.342, evm_27.TU.AmTr_v1.0_scaffold00003.348, evm_27.TU.AmTr_v1.0_scaffold00003.35, evm_27.TU.AmTr_v1.0_scaffold00003.350, evm_27.TU.AmTr_v1.0_scaffold00003.351, evm_27.TU.AmTr_v1.0_scaffold00003.353, evm_27.TU.AmTr_v1.0_scaffold00003.354, evm_27.TU.AmTr_v1.0_scaffold00003.355, evm_27.TU.AmTr_v1.0_scaffold00003.356, evm_27.TU.AmTr_v1.0_scaffold00003.362,
evm_27.TU.AmTr_v1.0_scaffold00003.363, evm_27.TU.AmTr_v1.0_scaffold00003.364, evm_27.TU.AmTr_v1.0_scaffold00003.365, evm_27.TU.AmTr_v1.0_scaffold00003.366, evm_27.TU.AmTr_v1.0_scaffold00003.367, evm_27.TU.AmTr_v1.0_scaffold00003.37, evm_27.TU.AmTr_v1.0_scaffold00003.371, evm_27.TU.AmTr_v1.0_scaffold00003.373, evm_27.TU.AmTr_v1.0_scaffold00003.375, evm_27.TU.AmTr_v1.0_scaffold00003.378, evm_27.TU.AmTr_v1.0_scaffold00003.379, evm_27.TU.AmTr_v1.0_scaffold00003.38, evm_27.TU.AmTr_v1.0_scaffold00003.380, evm_27.TU.AmTr_v1.0_scaffold00003.39, evm_27.TU.AmTr_v1.0_scaffold00003.390, evm_27.TU.AmTr_v1.0_scaffold00003.391, evm_27.TU.AmTr_v1.0_scaffold00003.395, evm_27.TU.AmTr_v1.0_scaffold00003.399, evm_27.TU.AmTr_v1.0_scaffold00003.40, evm_27.TU.AmTr_v1.0_scaffold00003.402, evm_27.TU.AmTr_v1.0_scaffold00003.403, evm_27.TU.AmTr_v1.0_scaffold00003.409, evm_27.TU.AmTr_v1.0_scaffold00003.410, evm_27.TU.AmTr_v1.0_scaffold00003.411, evm_27.TU.AmTr_v1.0_scaffold00003.413
